Glycolysis in Paraconexibacter algicola

Class: Carbohydrate degradation. Proteins placed by automatic annotation (unreviewed entries).

Sub-pathway: D-glyceraldehyde 3-phosphate and glycerone phosphate from D-glucose
Step 2 of 4: glucose-6-phosphate isomerase (EC 5.3.1.9). Genes: tal (C7Y72_12815, A0A2T4UMH9)
  alpha-D-glucose 6-phosphate = beta-D-fructose 6-phosphate [RHEA:11816]

Sub-pathway: D-glyceraldehyde 3-phosphate from glycerone phosphate
Step 1 of 1: triose-phosphate isomerase (EC 5.3.1.1). Genes: tpiA (C7Y72_19025, A0A2T4UDY8)
  D-glyceraldehyde 3-phosphate = dihydroxyacetone phosphate [RHEA:18585]

Sub-pathway: pyruvate from D-glyceraldehyde 3-phosphate
Step 2 of 5: phosphoglycerate kinase (EC 2.7.2.3). Genes: pgk (C7Y72_19030, A0A2T4UE25)
  (2R)-3-phosphoglycerate + ATP = (2R)-3-phospho-glyceroyl phosphate + ADP [RHEA:14801]
Step 3 of 5: phosphoglycerate mutase (2,3-diphosphoglycerate-dependent) (EC 5.4.2.11); phosphoglycerate mutase (2,3-diphosphoglycerate-independent) (EC 5.4.2.12). Genes: gpmI (C7Y72_19020, A0A2T4UDZ9)
  (2R)-2-phosphoglycerate = (2R)-3-phosphoglycerate [RHEA:15901]
Step 4 of 5: phosphopyruvate hydratase (EC 4.2.1.11). Genes: eno (C7Y72_11445, A0A2T4ULU4)
  (2R)-2-phosphoglycerate = phosphoenolpyruvate + H2O [RHEA:10164]
Step 5 of 5: pyruvate kinase (EC 2.7.1.40). Genes: pyk (C7Y72_03235, A0A2T4UHN8)
  pyruvate + ATP = phosphoenolpyruvate + ADP + H(+) [RHEA:18157]

Not placed at a step:
Other members. Genes: C7Y72_18885 (A0A2T4UDW5)
